Pathway: Glycolysis / Gluconeogenesis - Acidovorax sacchari
KEGG pathway asah00010
Organism: Acidovorax sacchari (Prokaryotes > Bacteria > Betaproteobacteria > Acidovorax)
Genes are placed on KEGG's reference pathway by orthology. The organism may not use every step.
Only part of this genome's gene assignments is listed here.
Class: Metabolism > Carbohydrate metabolism

[Glycolysis, core module involving three-carbon compounds (module M00002, complete in this genome)]
1. Glycerone phosphate <=> D-Glyceraldehyde 3-phosphate. D-Glyceraldehyde 3-phosphate <=> Glycerone phosphate (R01015, EC 5.3.1.1). Catalysed by triosephosphate isomerase (TIM): tpiA (AVXHC19_13080).
2. D-Glyceraldehyde 3-phosphate <=> 3-Phospho-D-glyceroyl phosphate. D-Glyceraldehyde 3-phosphate + Orthophosphate + NAD+ <=> 3-Phospho-D-glyceroyl phosphate + NADH + H+ (R01061, EC 1.2.1.12). Catalysed by glyceraldehyde 3-phosphate dehydrogenase (phosphorylating): gap (AVXHC19_46700).
3. 3-Phospho-D-glyceroyl phosphate <=> 3-Phospho-D-glycerate. Reaction R01512.
4. 3-Phospho-D-glycerate <=> 2-Phospho-D-glycerate. 2-Phospho-D-glycerate <=> 3-Phospho-D-glycerate (R01518, EC 5.4.2.11). Catalysed by 2,3-bisphosphoglycerate-dependent phosphoglycerate mutase: gpmA (AVXHC19_39100).
5. 2-Phospho-D-glycerate <=> Phosphoenolpyruvate. 2-Phospho-D-glycerate <=> Phosphoenolpyruvate + H2O (R00658, EC 4.2.1.11). Catalysed by enolase 1/2/3: eno (AVXHC19_13680).
6. Phosphoenolpyruvate => Pyruvate. ATP + Pyruvate <=> ADP + Phosphoenolpyruvate (R00200, EC 2.7.1.40). Catalysed by pyruvate kinase: pyk (AVXHC19_46630).

[Glycolysis (Embden-Meyerhof pathway), glucose => pyruvate (module M00001, partly present)]
1. alpha-D-Glucose => alpha-D-Glucose 6-phosphate. Reaction R01786 or R02189 or R09085.
2. alpha-D-Glucose 6-phosphate <=> D-Fructose 6-phosphate (R13199, EC 5.3.1.9). Catalysed by glucose-6-phosphate isomerase: pgi (AVXHC19_09450).
3. D-Fructose 6-phosphate => D-Fructose 1,6-bisphosphate. Reaction R00756 or R05805.
4. D-Fructose 1,6-bisphosphate <=> Glycerone phosphate + D-Glyceraldehyde 3-phosphate (R01068, EC 4.1.2.13). Catalysed by fructose-bisphosphate aldolase, class II: fba (AVXHC19_46580).
5. Glycerone phosphate <=> D-Glyceraldehyde 3-phosphate. Reaction R01015 (tpiA), as in step 1 of module M00002.
6. D-Glyceraldehyde 3-phosphate <=> 3-Phospho-D-glyceroyl phosphate. Reaction R01061 (gap), as in step 2 of module M00002.
7. 3-Phospho-D-glyceroyl phosphate <=> 3-Phospho-D-glycerate. Reaction R01512.
8. 3-Phospho-D-glycerate <=> 2-Phospho-D-glycerate. Reaction R01518 (gpmA), as in step 4 of module M00002.
9. 2-Phospho-D-glycerate <=> Phosphoenolpyruvate. Reaction R00658 (eno), as in step 5 of module M00002.
10. Phosphoenolpyruvate => Pyruvate. Reaction R00200 (pyk), as in step 6 of module M00002.

[Further reactions]
* Pyruvate + Thiamin diphosphate => 2-(alpha-Hydroxyethyl)thiamine diphosphate. Pyruvate + Thiamin diphosphate <=> 2-(alpha-Hydroxyethyl)thiamine diphosphate + CO2 (R00014, EC 1.2.4.1). Catalysed by pyruvate dehydrogenase E1 component: aceE (AVXHC19_29040), mdeB (AVXHC19_29760).
* 2-(alpha-Hydroxyethyl)thiamine diphosphate + Enzyme N6-(lipoyl)lysine <=> [Dihydrolipoyllysine-residue acetyltransferase] S-acetyldihydrolipoyllysine + Thiamin diphosphate (R03270, EC 1.2.4.1). Catalysed by pyruvate dehydrogenase E1 component: aceE, mdeB.
* [Dihydrolipoyllysine-residue acetyltransferase] S-acetyldihydrolipoyllysine <=> Acetyl-CoA + Enzyme N6-(dihydrolipoyl)lysine. Acetyl-CoA + Enzyme N6-(dihydrolipoyl)lysine <=> CoA + [Dihydrolipoyllysine-residue acetyltransferase] S-acetyldihydrolipoyllysine (R02569, EC 2.3.1.12). Catalysed by pyruvate dehydrogenase E2 component (dihydrolipoyllysine-residue acetyltransferase): aceF (AVXHC19_29030).
* alpha-D-Glucose 6-phosphate <=> beta-D-Glucose 6-phosphate (R02739, EC 5.3.1.9). Catalysed by glucose-6-phosphate isomerase: pgi.
* alpha-D-Glucose 6-phosphate <=> beta-D-Fructose 6-phosphate (R02740, EC 5.3.1.9). Catalysed by glucose-6-phosphate isomerase: pgi.
* Acetaldehyde <=> Acetate. Acetaldehyde + NAD+ + H2O <=> Acetate + NADH + H+ (R00710, EC 1.2.1.3). Catalysed by aldehyde dehydrogenase (NAD+): AVXHC19_31480.
* Ethanol <=> Acetaldehyde. Ethanol + NAD+ <=> Acetaldehyde + NADH + H+ (R00754, EC 1.1.1.1). Catalysed by S-(hydroxymethyl)glutathione dehydrogenase / alcohol dehydrogenase: AVXHC19_31090; alcohol dehydrogenase, propanol-preferring: adhP (AVXHC19_21450).

[Modules complete in this genome]
* Glycolysis, core module involving three-carbon compounds (M00002)
* Gluconeogenesis, oxaloacetate => fructose-6P (M00003)
